A KEGG organism pathway
Organism: Rhodoferax sediminis CHu59-6-5 (Prokaryotes > Bacteria > Betaproteobacteria > Rhodoferax)
Genes are placed on KEGG's reference pathway by orthology. The organism may not use every step.

Reaction sequence 1:
1) L-Aspartate => Iminoaspartate. L-Aspartate + Oxygen <=> Iminoaspartate + Hydrogen peroxide (R00481, EC 1.4.3.16). Catalysed by L-aspartate oxidase: EUB48_12530, EUB48_15480.
2) Iminoaspartate => Quinolinate. Quinolinate + 2 H2O + Orthophosphate <=> Iminoaspartate + Glycerone phosphate (R04292, EC 2.5.1.72). Catalysed by quinolinate synthase: nadA (EUB48_12520), nadA (EUB48_15490).
3) Quinolinate => Nicotinate D-ribonucleotide. Nicotinate D-ribonucleotide + Diphosphate + CO2 <=> Quinolinate + 5-Phospho-alpha-D-ribose 1-diphosphate (R03348, EC 2.4.2.19). Catalysed by nicotinate-nucleotide pyrophosphorylase (carboxylating): nadC (EUB48_12525), nadC (EUB48_15485).
4) Nicotinate D-ribonucleotide <=> Deamino-NAD+. ATP + Nicotinate D-ribonucleotide <=> Diphosphate + Deamino-NAD+ (R03005, EC 2.7.7.18). Catalysed by nicotinate-nucleotide adenylyltransferase: nadD (EUB48_10840).
5) Deamino-NAD+ => NAD+. ATP + Deamino-NAD+ + L-Glutamine + H2O <=> AMP + Diphosphate + NAD+ + L-Glutamate (R00257, EC 6.3.5.1). Catalysed by NAD+ synthase (glutamine-hydrolysing): EUB48_09690.

Further reactions:
2,5-Dihydroxypyridine => N-Formylmaleamic acid. 2,5-Dihydroxypyridine + Oxygen <=> N-Formylmaleamic acid (R09125, EC 1.13.11.9). Catalysed by 2,5-dihydroxypyridine 5,6-dioxygenase: EUB48_20920.
Maleic acid <=> Fumarate (R01087, EC 5.2.1.1). Catalysed by maleate isomerase: EUB48_20755.
Succinate semialdehyde => Succinate. Succinate semialdehyde + NAD+ + H2O <=> Succinate + NADH + H+ (R00713, EC 1.2.1.16). Catalysed by succinate-semialdehyde dehydrogenase / glutarate-semialdehyde dehydrogenase: EUB48_07510, EUB48_15155, EUB48_15950, EUB48_16355.
Succinate semialdehyde => Succinate. Succinate semialdehyde + NADP+ + H2O <=> Succinate + NADPH + H+ (R00714, EC 1.2.1.16, 1.2.1.79). Catalysed by succinate-semialdehyde dehydrogenase / glutarate-semialdehyde dehydrogenase: EUB48_07510, EUB48_15155, EUB48_15950, EUB48_16355.
Nicotinate D-ribonucleotide <=> Nicotinate. Nicotinate D-ribonucleotide + Diphosphate + ADP + Orthophosphate <=> Nicotinate + 5-Phospho-alpha-D-ribose 1-diphosphate + ATP + H2O + H+ (R01724, EC 6.3.4.21). Catalysed by nicotinate phosphoribosyltransferase: pncB (EUB48_12670).
Nicotinate D-ribonucleotide => Nicotinate D-ribonucleoside. Nicotinate D-ribonucleotide + H2O <=> Nicotinate D-ribonucleoside + Orthophosphate (R03346, EC 3.1.3.5). Catalysed by 5'-nucleotidase: EUB48_02750; 5'/3'-nucleotidase: surE (EUB48_12505).
Nicotinamide D-ribonucleotide <=> NAD+. ATP + Nicotinamide D-ribonucleotide <=> Diphosphate + NAD+ (R00137, EC 2.7.7.18). Catalysed by nicotinate-nucleotide adenylyltransferase: nadD.
NAD+ => NADP+. ATP + NAD+ <=> ADP + NADP+ (R00104, EC 2.7.1.23). Catalysed by NAD+ kinase: EUB48_06095.
NAD+ <=> NADP+. NADPH + NAD+ + H+ <=> NADP+ + NADH + H+ (R13176, EC 7.1.1.1). Catalysed by proton-translocating NAD(P)+ transhydrogenase subunit alpha: EUB48_00965, EUB48_00970, EUB48_16390, EUB48_16395; proton-translocating NAD(P)+ transhydrogenase subunit beta: EUB48_00975, EUB48_16400.
Nicotinamide D-ribonucleotide => Nicotinate D-ribonucleotide. Nicotinamide D-ribonucleotide + H2O <=> Nicotinate D-ribonucleotide + Ammonia (R02322, EC 3.5.1.42). Catalysed by nicotinamide-nucleotide amidase: EUB48_01340.
Nicotinamide D-ribonucleotide => Nicotinamide-beta-riboside. Nicotinamide D-ribonucleotide + H2O <=> Nicotinamide-beta-riboside + Orthophosphate (R02323, EC 3.1.3.5). Catalysed by 5'-nucleotidase: EUB48_02750; 5'/3'-nucleotidase: surE.

This pathway is Nicotinate and nicotinamide metabolism - Rhodoferax sediminis CHu59-6-5.
KEGG pathway rhf00760
Class: Metabolism > Metabolism of cofactors and vitamins

Modules complete in this genome:
NAD biosynthesis, aspartate => quinolinate => NAD (M00115)
